# Nicotinate and nicotinamide metabolism - Rhodococcus oxybenzonivorans
KEGG pathway roz00760
Organism: Rhodococcus oxybenzonivorans (Prokaryotes > Bacteria > Actinomycetota > Rhodococcus)
The steps and any description are KEGG's general ones. This genome's genes are matched to them by orthology.
Only part of this genome's gene assignments is listed here.
Class: Metabolism > Metabolism of cofactors and vitamins

## NAD biosynthesis, aspartate => quinolinate => NAD (module M00115, partly present)
Step 1: L-Aspartate => Iminoaspartate. Reaction R00481 or R07410 or R07407.
Step 2: Iminoaspartate => Quinolinate. Quinolinate + 2 H2O + Orthophosphate <=> Iminoaspartate + Glycerone phosphate (R04292, EC 2.5.1.72). Catalysed by quinolinate synthase: CBI38_12710.
Step 3: Quinolinate => Nicotinate D-ribonucleotide. Nicotinate D-ribonucleotide + Diphosphate + CO2 <=> Quinolinate + 5-Phospho-alpha-D-ribose 1-diphosphate (R03348, EC 2.4.2.19). Catalysed by nicotinate-nucleotide pyrophosphorylase (carboxylating): CBI38_12720.
Step 4: Nicotinate D-ribonucleotide <=> Deamino-NAD+. ATP + Nicotinate D-ribonucleotide <=> Diphosphate + Deamino-NAD+ (R03005, EC 2.7.7.18). Catalysed by nicotinate-nucleotide adenylyltransferase: CBI38_11365.
Step 5: Deamino-NAD+ => NAD+. ATP + Deamino-NAD+ + Ammonia <=> AMP + Diphosphate + NAD+ (R00189, EC 6.3.1.5). Catalysed by NAD+ synthase: CBI38_18610.

## Further reactions
- Maleic acid <=> Fumarate (R01087, EC 5.2.1.1). Catalysed by maleate isomerase: CBI38_04215, CBI38_04675.
- Succinate semialdehyde => Succinate. Succinate semialdehyde + NAD+ + H2O <=> Succinate + NADH + H+ (R00713, EC 1.2.1.16). Catalysed by succinate-semialdehyde dehydrogenase / glutarate-semialdehyde dehydrogenase: CBI38_01615, CBI38_04190, CBI38_23310, CBI38_23560.
- Succinate semialdehyde => Succinate. Succinate semialdehyde + NADP+ + H2O <=> Succinate + NADPH + H+ (R00714, EC 1.2.1.16, 1.2.1.79). Catalysed by succinate-semialdehyde dehydrogenase / glutarate-semialdehyde dehydrogenase: CBI38_01615, CBI38_04190, CBI38_23310, CBI38_23560.
- Nicotinate D-ribonucleotide => Nicotinate D-ribonucleoside. Nicotinate D-ribonucleotide + H2O <=> Nicotinate D-ribonucleoside + Orthophosphate (R03346, EC 3.1.3.5). Catalysed by 5'-nucleotidase: CBI38_02560; 5'-nucleotidase: CBI38_07050; 5'/3'-nucleotidase: CBI38_29755, CBI38_32725.
- Nicotinate D-ribonucleoside <=> Nicotinate. Nicotinate D-ribonucleoside + Orthophosphate <=> Nicotinate + alpha-D-Ribose 1-phosphate + H+ (R02295, EC 2.4.2.1). Catalysed by purine-nucleoside phosphorylase: CBI38_19470.
- Deamino-NAD+ => Nicotinate D-ribonucleotide. Deamino-NAD+ + H2O <=> AMP + Nicotinate D-ribonucleotide (R03004, EC 3.6.1.22, 3.6.1.9). Catalysed by NAD+ diphosphatase: CBI38_18860, CBI38_25660; nucleoside triphosphate diphosphatase: CBI38_22210.
- Nicotinamide => Nicotinate. Nicotinamide + H2O <=> Nicotinate + Ammonia (R01268, EC 3.5.1.19). Catalysed by nicotinamidase/pyrazinamidase: CBI38_10760.
- NAD+ => Nicotinamide D-ribonucleotide. NAD+ + H2O <=> AMP + Nicotinamide D-ribonucleotide (R00103, EC 3.6.1.22, 3.6.1.9). Catalysed by NAD+ diphosphatase: CBI38_18860, CBI38_25660; nucleoside triphosphate diphosphatase: CBI38_22210.
- Nicotinamide D-ribonucleotide <=> NAD+. ATP + Nicotinamide D-ribonucleotide <=> Diphosphate + NAD+ (R00137, EC 2.7.7.18). Catalysed by nicotinate-nucleotide adenylyltransferase: CBI38_11365.
- NAD+ => NADP+. ATP + NAD+ <=> ADP + NADP+ (R00104, EC 2.7.1.23). Catalysed by NAD+ kinase: CBI38_13180.
- NAD+ <=> NADP+. NADPH + NAD+ + H+ <=> NADP+ + NADH + H+ (R13176, EC 7.1.1.1). Catalysed by proton-translocating NAD(P)+ transhydrogenase subunit alpha: CBI38_10185, CBI38_10190; proton-translocating NAD(P)+ transhydrogenase subunit beta: CBI38_10195.
- Nicotinamide D-ribonucleotide => Nicotinate D-ribonucleotide. Nicotinamide D-ribonucleotide + H2O <=> Nicotinate D-ribonucleotide + Ammonia (R02322, EC 3.5.1.42). Catalysed by nicotinamide-nucleotide amidase: CBI38_17540, CBI38_23865.
- Nicotinamide D-ribonucleotide => Nicotinamide-beta-riboside. Nicotinamide D-ribonucleotide + H2O <=> Nicotinamide-beta-riboside + Orthophosphate (R02323, EC 3.1.3.5). Catalysed by 5'-nucleotidase: CBI38_02560; 5'-nucleotidase: CBI38_07050; 5'/3'-nucleotidase: CBI38_29755, CBI38_32725.
- Nicotinamide-beta-riboside <=> Nicotinamide. Nicotinamide-beta-riboside + Orthophosphate <=> Nicotinamide + alpha-D-Ribose 1-phosphate (R02294, EC 2.4.2.1). Catalysed by purine-nucleoside phosphorylase: CBI38_19470.
